# Chloroalkane and chloroalkene degradation - Actinomarinicola tropica
KEGG pathway atq00625
Organism: Actinomarinicola tropica (Prokaryotes > Bacteria > Actinomycetota > Actinomarinicola)
Projected from a reference pathway through KEGG orthologs, so not all of it need apply to this organism.
Class: Metabolism > Xenobiotics biodegradation and metabolism

Reactions
- 1,2-Dichloroethane => 2-Chloroethanol. 1,2-Dichloroethane + H2O <=> 2-Chloroethanol + Hydrochloric acid (R05284, EC 3.8.1.5). Catalysed by haloalkane dehalogenase: GH723_03980.
- Chloroacetaldehyde => Chloroacetic acid. Chloroacetaldehyde + NAD+ + H2O <=> Chloroacetic acid + NADH + H+ (R05286, EC 1.2.1.3). Catalysed by aldehyde dehydrogenase (NAD+): GH723_01790, GH723_13645, GH723_15090.
- trans-1,3-Dichloropropene => trans-3-Chloro-2-propene-1-ol. trans-1,3-Dichloropropene + H2O <=> trans-3-Chloro-2-propene-1-ol + Hydrochloric acid (R05367, EC 3.8.1.5). Catalysed by haloalkane dehalogenase: GH723_03980.
- trans-3-Chloro-2-propene-1-ol => trans-3-Chloroallyl aldehyde. trans-3-Chloro-2-propene-1-ol + NAD+ <=> trans-3-Chloroallyl aldehyde + NADH + H+ (R05233, EC 1.1.1.1). Catalysed by S-(hydroxymethyl)glutathione dehydrogenase / alcohol dehydrogenase: GH723_05045, GH723_09770; alcohol dehydrogenase, propanol-preferring: GH723_16810.
- trans-3-Chloroallyl aldehyde => trans-3-Chloroacrylic acid. trans-3-Chloroallyl aldehyde + H2O <=> trans-3-Chloroacrylic acid + 2 H+ (R05237, EC 1.2.1.3). Catalysed by aldehyde dehydrogenase (NAD+): GH723_01790, GH723_13645, GH723_15090.
- cis-1,3-Dichloropropene => cis-3-Chloro-2-propene-1-ol. cis-1,3-Dichloropropene + H2O <=> cis-3-Chloro-2-propene-1-ol + Hydrochloric acid (R05368, EC 3.8.1.5). Catalysed by haloalkane dehalogenase: GH723_03980.
- cis-3-Chloro-2-propene-1-ol => cis-3-Chloroallyl aldehyde. cis-3-Chloro-2-propene-1-ol + NAD+ <=> cis-3-Chloroallyl aldehyde + NADH + H+ (R05234, EC 1.1.1.1). Catalysed by S-(hydroxymethyl)glutathione dehydrogenase / alcohol dehydrogenase: GH723_05045, GH723_09770; alcohol dehydrogenase, propanol-preferring: GH723_16810.
- cis-3-Chloroallyl aldehyde => cis-3-Chloroacrylic acid. cis-3-Chloroallyl aldehyde + H2O <=> cis-3-Chloroacrylic acid + 2 H+ (R05238, EC 1.2.1.3). Catalysed by aldehyde dehydrogenase (NAD+): GH723_01790, GH723_13645, GH723_15090.
